5-deoxystrigol biosynthesis

Organism: Glycine max
Source: SoyCyc table of 20230103 (computationally predicted pathway/genome database)

Steps:
1. β-carotene <=> 9-cis-β-carotene (EC 5.2.1.14; RXN-13641)
   enzyme: β-carotene isomerase, encoded by Glyma.02G011300, Glyma.02G143300, Glyma.02G088200, Glyma.10G011900, Glyma.10G031100, Glyma.13G001100, Glyma.03G158000, Glyma.19G160300
2. 9-cis-β-carotene + dioxygen => 9-cis-10'-apo-β-carotenal + β-ionone (EC 1.13.11.68; RXN-13642)
   enzyme: 9-cis-β-carotene 9',10'-cleavage dioxygenase, encoded by Glyma.01G073200, Glyma.11G161947
3. 9-cis-10'-apo-β-carotenal + 2 dioxygen => carlactone + (2E,4E,6E)-7-hydroxy-4-methylhepta-2,4,6-trienal (EC 1.13.11.69; RXN-13643)
   enzyme: 9-cis-10'-apo-β-carotenal cleavage dioxygenase, encoded by Glyma.04G084100, Glyma.06G085800
4. carlactone + dioxygen + an oxidized electron carrier => carlactone carboxylate + a reduced two electron carrier + H+ (RXN-13644)
   no enzyme is linked to this step in the database
5. carlactone carboxylate + an oxidized electron carrier + H+ => (+)-5-deoxystrigol + a reduced two electron carrier (RXN-13645)
   no enzyme is linked to this step in the database

Genes (12): Glyma.02G011300, Glyma.02G143300, Glyma.02G088200, Glyma.10G011900, Glyma.10G031100, Glyma.13G001100, Glyma.03G158000, Glyma.19G160300, Glyma.01G073200, Glyma.11G161947, Glyma.04G084100, Glyma.06G085800

Identifier: PWY-7101
Pathway class: Plant Hormone Biosynthesis
Linked pathways: β-carotene -> β-carotene biosynthesis
Evidence in the reference record: computational

Summary (from the reference record of this pathway):
General Background Strigolactones are plant hormones that stimulate the branching and growth of symbiotic arbuscular mycorrhizal fungi, but inhibit plant shoot branching. They promote the probability of establishment of a symbiotic association between the plant and the fungi. The first strigolactone ((+)-strigol) was described from Gossypium hirsutum (cotton) infected by the root parasitic weeds Striga (witchweed) (hence the name). It has been shown that the seeds of the parasites germinated only if they were exposed to stimulant molecules present in the root exudate of the host. Although the nature of strigol was not understood at the time, it was observed that it was active at hormonal levels [PMID 17780042]. Discovery of additional strigolactones from other plants followed, such as sorgolactone from Sorghum bicolor, alectrol from Vigna unguiculata and (+)-orobanchol from Trifolium pratense (red clover). The real purpose of strigolactones, which was understood 40 years after the discovery of strigol, is to promote the formation of symbiotic associations known as arbuscular mycorrhiza, which consist of close interaction between the plants roots and Glomeromycota fungi [PMID 15944706, 16574693]. Arbuscular mycorrhiza, which are found in more than 80% of higher plant species, are one of the most ancient symbioses of land plants. The fungi acquire and deliver nutrients to the plants, which in return provide the fungi with carbohydrates produced by photosynthesis [PMID 15944687]. The lactones induce extensive hyphal branching in germinating spores of the fungi, which increases the chance of contact with the root and subsequently infecting it. The branching phenomenon has been known for more than 30 years before the identity of the chemical signal that promotes it has been traced to strigolactone. Since strigolactones are very labile and active at concentrations as low as picomolar, they are active only in close proximity to potential host roots, ensuring successful interaction between the fungi and the roots. About This Pathway Although the involvement of several dioxygenases in the pathway has been found earlier, full understanding of the earlier steps of the pathway leading to strigolactones biosynthesis was obtained only in 2012 [PMID 22422982]. The first committed step is catalyzed by a β-carotene isomerase, which converts the all-trans version of β-carotene to 9-cis-β-carotene. A dioxygenase, encoded by the CCD7 gene, cleaves this molecule between the 10' and 9' positions, producing 9-cis-10'-apo-β-carotenal (and releasing β-ionone). The key enzyme of the pathway, encoded by the CCD8 gene, catalyzes a complex reaction that involves the incorporation of two oxygen molecules and complete rearrangement, resulting in carlactone, a precursor of strigolactones that already contains some of the important structural features [PMID 22422982]. While the later steps of the pathway are not known yet, it has been proposed that only two additional steps may be necessary to obtain the synthesis of (+)-5-deoxystrigol [PMID 22422982].
